Secondary metabolism > phenolics > flavonoid biosynthesis > chalcones > chalcone synthase activity > chalcone synthase (CHS)
Tripterygium wilfordii, MapMan bin assignment (PLAZA 5.0)

Identifier: 9.2.2.2.1.1
Parent bin: Secondary metabolism > phenolics > flavonoid biosynthesis > chalcones > chalcone synthase activity

Genes assigned to this bin (3):
- TWI09G0345
- TWI53G2116
- TWI34G0466
